MapMan bin: DNA damage response > base excision repair (BER) > DNA repair protein (XRCC1)
Species: Asparagus officinalis
Database: MapMan bin assignment (PLAZA 5.0)
Identifier: 14.5.7
Parent bin: DNA damage response > base excision repair (BER)

Genes assigned to this bin (1):
- evm.TU.AsparagusV1_06.958.V1.1
